Cell wall biosynthesis in Staphylococcus xylosus DMB3 Bh1
Subsystem of AGORA2 Staphylococcus xylosus DMB3 Bh1, a genome-scale metabolic model of Staphylococcus xylosus DMB3 Bh1, version 2.01. It holds 82 reactions and 39 genes.

- CMP + 2 H+ + Plasmenylethanolamine <-> 1-Alkenyl-2-acylglycerol + CDP-ethanolamine(1-) in the cytosol. R07384, encoded by g.245259.CDS.1059.
- N-Acetyl-beta-D-mannosaminyl-1,4-N-acetyl-D- glucosaminyldiphosphoundecaprenol + 45 CDPglycerol <-> 45 CMP + 45 H+ + Prenol-45n teichoic acid in the cytosol. CDP-glycerol polyglycerophosphate glycerophosphotransferase, encoded by (g.245259.CDS.2481 or g.245259.CDS.2377 or g.245259.CDS.2287) and g.245259.CDS.2005.
- 45 D-alanine + 45 ATP + Prenol-45n teichoic acid -> 45 AMP + 45 H2O + 45 Diphosphate + Prenol-45n teichoic acid-alanine substituted in the cytosol. D-alanine-polyphosphoribitol ligase, encoded by g.245259.CDS.1142 and g.245259.CDS.1776 and g.245259.CDS.1886 and g.245259.CDS.1445.
- Peptidoglycan polymer (n-1 subunits) + Prenol-45n teichoic acid-alanine substituted <-> glycerol teichoic acid (n=45), linked, D-ala substituted + Undecaprenyl phosphate in the cytosol. Teichoic acid D-alanine substituted export, encoded by (g.245259.CDS.909 or g.245259.CDS.2006) and (g.245259.CDS.1 or g.245259.CDS.2075 or g.245259.CDS.308).
- UDP-N-acetyl-alpha-D-glucosamine(2-) + Undecaprenyl phosphate -> UMP + Undecaprenyl diphospho N-acetyl-glucosamine in the cytosol. UDP-N-acetylglucosamine:undecaprenylphosphate N-acetylglucosamine -1-phosphate transferase (EC 2.7.8.33), encoded by g.245259.CDS.1249.
- H2O + 30 UDP-N-acetyl-D-galactosamine(2-) + 30 UDPglucose <-> minor teichoic acid (acetylgalactosamine glucose phosphate, n=30) + 30 UDP + 30 UMP in the cytosol. Minor teichoic acid synthesis (n=30), no gene assigned.
- UDP-N-acetylmuramoyl-L-alanyl-gamma-D-glutamyl-L-lysyl-D-alanyl-D-alanine + Undecaprenyl phosphate -> Undecaprenyl-diphospho-N-acetylmuramoyl-L-alanyl-gamma-D-glutamyl-L-lysyl-D-alanyl-D-alanine + UMP in the cytosol. phospho-N-acetylmuramoyl-pentapeptide-transferase (gamma-glutamate) (EC 2.7.8.13), encoded by g.245259.CDS.1059.
- Undecaprenyl-diphospho-N-acetylmuramoyl-L-alanyl-gamma-D-glutamyl-L-lysyl-D-alanyl-D-alanine + UDP-N-acetyl-alpha-D-glucosamine(2-) -> H+ + Undecaprenyl-diphospho-N-acetylmuramoyl-(N-acetylglucosamine)-L-alanyl-gamma-D-glutamyl-L-lysyl-D-alanyl-D-alanine + UDP in the cytosol. UDP-N-acetylglucosamine-N-acetylmuramyl-(pentapeptide)pyrophosphoryl-undecaprenol N-acetylglucosamine transferase (EC 2.4.1.227), encoded by g.245259.CDS.1049.
- ATP + Ammonium + Undecaprenyl-diphospho-N-acetylmuramoyl-(N-acetylglucosamine)-L-alanyl-gamma-D-glutamyl-L-lysyl-D-alanyl-D-alanine -> ADP + H+ + phosphate + Undecaprenyl-diphospho-N-acetylmuramoyl-(N-acetylglucosamine)-L-alanyl-D-isoglutaminyl-L-lysyl-D-alanyl-D-alanine in the cytosol. glutamine synthetase (uaaGgla) (EC 6.3.1.2), encoded by g.245259.CDS.1713.
- Undecaprenyl phosphate + UDP-N-acetylmuramoyl-L-alanyl-D-glutamyl-meso-2,6-diaminopimeloyl-D-alanyl-D-alanine -> Undecaprenyl-diphospho-N-acetylmuramoyl-L-alanyl-D-glutamyl-meso-2,6-diaminopimeloyl-D-alanyl-D-alanine + UMP in the cytosol. phospho-N-acetylmuramoyl-pentapeptide-transferase (meso-2,6-diaminopimelate) (EC 2.7.8.13), encoded by g.245259.CDS.1059.
- UDP-N-acetyl-alpha-D-glucosamine(2-) + Undecaprenyl-diphospho-N-acetylmuramoyl-L-alanyl-D-glutamyl-meso-2,6-diaminopimeloyl-D-alanyl-D-alanine -> H+ + Undecaprenyl-diphospho-N-acetylmuramoyl-(N-acetylglucosamine)-L-ala-D-glu-meso-2,6-diaminopimeloyl-D-ala-D-ala + UDP in the cytosol. UDP-N-acetylglucosamine-N-acetylmuramyl-(pentapeptide)pyrophosphoryl-undecaprenol N-acetylglucosamine transferase (EC 2.4.1.227), encoded by g.245259.CDS.1049.
- ATP + Ammonium + Undecaprenyl-diphospho-N-acetylmuramoyl-(N-acetylglucosamine)-L-ala-D-glu-meso-2,6-diaminopimeloyl-D-ala-D-ala -> ADP + H+ + phosphate + Undecaprenyl-diphospho-N-acetylmuramoyl-(N-acetylglucosamine)-L-alanyl-D-glutaminyl-meso-2,6-diaminopimeloyl-D-alanyl-D-alanine in the cytosol. glutamine synthetase (uaagmda) (EC 6.3.1.2), encoded by g.245259.CDS.1713.
- Peptidoglycan polymer (n-1 subunits) + H+ + Undecaprenyl-diphospho-N-acetylmuramoyl-(N-acetylglucosamine)-L-ala-D-glu-meso-2,6-diaminopimeloyl-D-ala-D-ala -> Peptidoglycan polymer (n subunits) + CO2 + Undecaprenyl diphosphate in the cytosol. Peptidoglycan subunit synthesis, encoded by g.245259.CDS.1415 or g.245259.CDS.1554.
- H2O + Undecaprenyl diphosphate -> H+ + phosphate + Undecaprenyl phosphate in the cytosol. undecaprenyl-diphosphatase (EC 3.6.1.27), encoded by g.245259.CDS.2258.
- Peptidoglycan polymer (n-1 subunits) + Prenol-45n teichoic acid-glucose substituted <-> glycerol teichoic acid (n=45), linked, glucose substituted + Undecaprenyl phosphate in the cytosol. Teichoic acid glucose substituted export, encoded by (g.245259.CDS.308 or g.245259.CDS.1 or g.245259.CDS.2075) and (g.245259.CDS.909 or g.245259.CDS.2006).
- Peptidoglycan polymer (n-1 subunits) + Prenol-45n teichoic acid <-> glycerol teichoic acid (n=45), linked, unsubstituted + Undecaprenyl phosphate in the cytosol. Teichoic acid unsubstituted export, encoded by (g.245259.CDS.909 or g.245259.CDS.2006) and (g.245259.CDS.2075 or g.245259.CDS.1 or g.245259.CDS.308).
- Prenol-45n teichoic acid + 45 UDPglucose <-> 45 H+ + Prenol-45n teichoic acid-glucose substituted + 45 UDP in the cytosol. Polyglycerol-phosphate alpha-glucosyltransferase, encoded by g.245259.CDS.1104.
- Ethanolamine -> Acetaldehyde + Ammonium in the cytosol. Ethanolamine ammonia-lyase (EC 4.3.1.7), encoded by g.245259.CDS.957.
- Ethanolamine + phosphate -> (2-Aminoethyl)phosphonate + Hydrogen peroxide in the cytosol. Ethanolamine phosphorylase (EC 4.99.1.-), encoded by g.245259.CDS.259 or g.245259.CDS.2397.
- Acetyl-CoA + D-Glucosamine 1-phosphate -> N-Acetyl-D-glucosamine 1-phosphate + CoA + H+ in the cytosol. glucosamine-1-phosphate N-acetyltransferase (EC 2.3.1.157), encoded by g.245259.CDS.2261 and g.245259.CDS.2261.
- ATP + Ammonium + Undecaprenyl-diphospho-N-acetylmuramoyl-(N-acetylglucosamine)-L-alanyl-D-glutamyl-L-lysyl-D-alanyl-D-alanine -> ADP + H+ + phosphate + Undecaprenyl-diphospho-N-acetylmuramoyl-(N-acetylglucosamine)-L-alanyl-D-glutaminyl-L-lysyl-D-alanyl-D-alanine in the cytosol. glutamine synthetase (uaaAgld) (EC 6.3.1.2), encoded by g.245259.CDS.1713.
- Glycerol 3-phosphate + fa6coa,Iso-C16:0 CoA Isohexadecanoyl-CoA <-> 1-hexadecanoyl-sn-glycerol 3-phosphate + CoA in the cytosol. Hexadecanoyl(palmitoyl)-glycerol-3-phosphate O-acyltransferase, encoded by g.245259.CDS.1144 and (g.245259.CDS.1960 or g.245259.CDS.1789).
- 1,2-Diisoheptadecanoyl-sn-glycerol + UDPglucose <-> H+ + Monoglucosyl-1,2 diisoheptadecanoylglycerol + UDP in the cytosol. isoheptadecanoyl-UDP-glucosyltransferase (monoglucosyl), encoded by g.245259.CDS.1928.
- Monoglucosyl-1,2 diisoheptadecanoylglycerol + UDPglucose <-> Diglucosyl-1,2 diisoheptadecanoylglycerol + H+ + UDP in the cytosol. isoheptadecanoyl-UDP-glucosyltransferase (diglucosyl), encoded by g.245259.CDS.1928.
- 24 CDPglycerol + Diglucosyl-1,2 diisoheptadecanoylglycerol <-> 24 CMP + 24 H+ + Isoheptadecanoyllipoteichoic acid (n=24), linked, unsubstituted in the cytosol. isoheptadecanoyl-lipoteichoic acid synthesis (n=24), linked, unsubstituted (EC 2.7.8.12), encoded by g.245259.CDS.2287 or g.245259.CDS.2377 or g.245259.CDS.2481.
- Isoheptadecanoyllipoteichoic acid (n=24), linked, unsubstituted + 24 UDPglucose <-> 24 H+ + Isoheptadecanoyllipoteichoic acid (n=24), linked, glucose substituted + 24 UDP in the cytosol. Isoheptadecanoyl-lipoteichoic acid synthesis n=24 linked glucose substituted, encoded by g.245259.CDS.1104.
- 24 D-alanine + 24 ATP + Isoheptadecanoyllipoteichoic acid (n=24), linked, unsubstituted -> 24 AMP + 24 H2O + Isoheptadecanoyllipoteichoic acid (n=24), linked, D-alanine substituted + 24 Diphosphate in the cytosol. Isoheptadecanoyl-lipoteichoic acid synthesis n=24 unlinked D-alanine substituted, encoded by g.245259.CDS.1776.
- Isoheptadecanoyllipoteichoic acid (n=24), linked, unsubstituted + 24 UDP-N-acetyl-alpha-D-glucosamine(2-) <-> 24 H+ + Isoheptadecanoyllipoteichoic acid (n=24), linked, N-acetyl-D-glucosamine + 24 UDP in the cytosol. isoheptadecanoyl-lipoteichoic acid synthesis (n=24), linked, N-acetylglucosamine substituted (EC 2.7.8.-), encoded by g.245259.CDS.1249.
- 1,2-Diisopentadecanoyl-sn-glycerol + UDPglucose <-> H+ + Monoglucosyl-1,2 diisopentadecanoylglycerol + UDP in the cytosol. isopentadecanoyl-UDP-glucosyltransferase (monoglucosyl), encoded by g.245259.CDS.1928.
- Monoglucosyl-1,2 diisopentadecanoylglycerol + UDPglucose <-> Diglucosyl-1,2 diisopentadecanoylglycerol + H+ + UDP in the cytosol. isopentadecanoyl-UDP-glucosyltransferase (diglucosyl), encoded by g.245259.CDS.1928.
- 24 CDPglycerol + Diglucosyl-1,2 diisopentadecanoylglycerol <-> 24 CMP + 24 H+ + Isopentadecanoyllipoteichoic acid (n=24), linked, unsubstituted in the cytosol. isopentadecanoyl-lipoteichoic acid synthesis (n=24), linked, unsubstituted (EC 2.7.8.12), encoded by g.245259.CDS.2287 or g.245259.CDS.2481 or g.245259.CDS.2377.
- Isopentadecanoyllipoteichoic acid (n=24), linked, unsubstituted + 24 UDPglucose <-> 24 H+ + Isopentadecanoyllipoteichoic acid (n=24), linked, glucose substituted + 24 UDP in the cytosol. Isopentadecanoyl-lipoteichoic acid synthesis n=24 linked glucose substituted, encoded by g.245259.CDS.1104.
- 24 D-alanine + 24 ATP + Isopentadecanoyllipoteichoic acid (n=24), linked, unsubstituted -> 24 AMP + 24 H2O + Isopentadecanoyllipoteichoic acid (n=24), linked, D-alanine substituted + 24 Diphosphate in the cytosol. Isopentadecanoyl-lipoteichoic acid synthesis n=24 unlinked D-alanine substituted, encoded by g.245259.CDS.1776.
- Isopentadecanoyllipoteichoic acid (n=24), linked, unsubstituted + 24 UDP-N-acetyl-alpha-D-glucosamine(2-) <-> 24 H+ + Isopentadecanoyllipoteichoic acid (n=24), linked, N-acetyl-D-glucosamine + 24 UDP in the cytosol. isopentadecanoyl-lipoteichoic acid synthesis (n=24), linked, N-acetylglucosamine substituted (EC 2.7.8.-), encoded by g.245259.CDS.1249.
- 1,2-Diisotetradecanoyl-sn-glycerol + UDPglucose <-> H+ + Monoglucosyl-1,2 diisotetradecanoylglycerol + UDP in the cytosol. isotetradecanoyl-UDP-glucosyltransferase (monoglucosyl), encoded by g.245259.CDS.1928.
- Monoglucosyl-1,2 diisotetradecanoylglycerol + UDPglucose <-> Diglucosyl-1,2 diisotetradecanoylglycerol + H+ + UDP in the cytosol. isotetradecanoyl-UDP-glucosyltransferase (diglucosyl), encoded by g.245259.CDS.1928.
- 24 CDPglycerol + Diglucosyl-1,2 diisotetradecanoylglycerol <-> 24 CMP + 24 H+ + Isotetradecanoyllipoteichoic acid (n=24), linked, unsubstituted in the cytosol. isotetradecanoyl-lipoteichoic acid synthesis (n=24), linked, unsubstituted (EC 2.7.8.12), encoded by g.245259.CDS.2287 or g.245259.CDS.2481 or g.245259.CDS.2377.
- Isotetradecanoyllipoteichoic acid (n=24), linked, unsubstituted + 24 UDPglucose <-> 24 H+ + Isotetradecanoyllipoteichoic acid (n=24), linked, glucose substituted + 24 UDP in the cytosol. Isotetradecanoyl-lipoteichoic acid synthesis n=24 linked glucose substituted, encoded by g.245259.CDS.1104.
- 24 D-alanine + 24 ATP + Isotetradecanoyllipoteichoic acid (n=24), linked, unsubstituted -> 24 AMP + 24 H2O + Isotetradecanoyllipoteichoic acid (n=24), linked, D-alanine substituted + 24 Diphosphate in the cytosol. Isotetradecanoyl-lipoteichoic acid synthesis n=24 unlinked D-alanine substituted, encoded by g.245259.CDS.1776.
- Isotetradecanoyllipoteichoic acid (n=24), linked, unsubstituted + 24 UDP-N-acetyl-alpha-D-glucosamine(2-) <-> 24 H+ + Isotetradecanoyllipoteichoic acid (n=24), linked, N-acetyl-D-glucosamine + 24 UDP in the cytosol. isotetradecanoyl-lipoteichoic acid synthesis (n=24), linked, N-acetylglucosamine substituted (EC 2.7.8.-), encoded by g.245259.CDS.1249.
- 1,2-Diisohexadecanoyl-sn-glycerol + UDPglucose <-> H+ + Monoglucosyl-1,2 diisohexadecanoylglycerol + UDP in the cytosol. isohexadecanoyl-UDP-glucosyltransferase (monoglucosyl), encoded by g.245259.CDS.1928.
- Monoglucosyl-1,2 diisohexadecanoylglycerol + UDPglucose <-> Diglucosyl-1,2 diisohexadecanoylglycerol + H+ + UDP in the cytosol. isohexadecanoyl-UDP-glucosyltransferase (diglucosyl), encoded by g.245259.CDS.1928.
- 24 CDPglycerol + Diglucosyl-1,2 diisohexadecanoylglycerol <-> 24 CMP + 24 H+ + Isohexadecanoyllipoteichoic acid (n=24), linked, unsubstituted in the cytosol. isohexadecanoyl-lipoteichoic acid synthesis (n=24), linked, unsubstituted (EC 2.7.8.12), encoded by g.245259.CDS.2287 or g.245259.CDS.2377 or g.245259.CDS.2481.
- Isohexadecanoyllipoteichoic acid (n=24), linked, unsubstituted + 24 UDPglucose <-> 24 H+ + Isohexadecanoyllipoteichoic acid (n=24), linked, glucose substituted + 24 UDP in the cytosol. Isohexadecanoyl-lipoteichoic acid synthesis n=24 linked glucose substituted, encoded by g.245259.CDS.1104.
- 24 D-alanine + 24 ATP + Isohexadecanoyllipoteichoic acid (n=24), linked, unsubstituted -> 24 AMP + 24 H2O + Isohexadecanoyllipoteichoic acid (n=24), linked, D-alanine substituted + 24 Diphosphate in the cytosol. Isohexadecanoyl-lipoteichoic acid synthesis n=24 unlinked D-alanine substituted, encoded by g.245259.CDS.1776.
- Isohexadecanoyllipoteichoic acid (n=24), linked, unsubstituted + 24 UDP-N-acetyl-alpha-D-glucosamine(2-) <-> 24 H+ + Isohexadecanoyllipoteichoic acid (n=24), linked, N-acetyl-D-glucosamine + 24 UDP in the cytosol. isohexadecanoyl-lipoteichoic acid synthesis (n=24), linked, N-acetylglucosamine substituted (EC 2.7.8.-), encoded by g.245259.CDS.1249.
- 1,2-Diacyl-sn-glycerol (ditetradecanoyl, n-C14:0) + UDPglucose <-> H+ + Monoglucosyl-1,2 dimyristoylglycerol + UDP in the cytosol. Myristoyl-UDP-glucosyltransferase monoglucosyl, encoded by g.245259.CDS.1928.
- Monoglucosyl-1,2 dimyristoylglycerol + UDPglucose <-> Diglucosyl-1,2 dimyristoylglycerol + H+ + UDP in the cytosol. Myristoyl-UDP-glucosyltransferase diglucosyl, encoded by g.245259.CDS.1928.
- 24 CDPglycerol + Diglucosyl-1,2 dimyristoylglycerol <-> 24 CMP + 24 H+ + Myristoyllipoteichoic acid (n=24), linked, unsubstituted in the cytosol. myristoyl-lipoteichoic acid synthesis (n=24), linked, unsubstituted (EC 2.7.8.12), encoded by g.245259.CDS.2377 or g.245259.CDS.2481 or g.245259.CDS.2287.
- Myristoyllipoteichoic acid (n=24), linked, unsubstituted + 24 UDPglucose <-> 24 H+ + Myristoyllipoteichoic acid (n=24), linked, glucose substituted + 24 UDP in the cytosol. Myristoyl-lipoteichoic acid synthesis n=24 linked glucose substituted, encoded by g.245259.CDS.1104.
- 24 D-alanine + 24 ATP + Myristoyllipoteichoic acid (n=24), linked, unsubstituted -> 24 AMP + 24 H2O + Myristoyllipoteichoic acid (n=24), linked, D-alanine substituted + 24 Diphosphate in the cytosol. Myristoyl-lipoteichoic acid synthesis n=24 unlinked D-alanine substituted, encoded by g.245259.CDS.1776.
- Myristoyllipoteichoic acid (n=24), linked, unsubstituted + 24 UDP-N-acetyl-alpha-D-glucosamine(2-) <-> 24 H+ + Myristoyllipoteichoic acid (n=24), linked, N-acetyl-D-glucosamine + 24 UDP in the cytosol. myristoyl-lipoteichoic acid synthesis (n=24), linked, N-acetylglucosamine substituted (EC 2.7.8.-), encoded by g.245259.CDS.1249.
- D-Glucosamine 1-phosphate <-> D-Glucosamine 6-phosphate in the cytosol. phosphoglucosamine mutase (EC 5.4.2.10), encoded by g.245259.CDS.248 or g.245259.CDS.1058.
- 1,2-Diacyl-sn-glycerol (dihexadecanoyl, n-C16:0) + UDPglucose <-> H+ + Monoglucosyl-1,2 dipalmitoylglycerol + UDP in the cytosol. Palmitoyl-UDP-glucosyltransferase monoglucosyl, encoded by g.245259.CDS.1928.
- Monoglucosyl-1,2 dipalmitoylglycerol + UDPglucose <-> Diglucosyl-1,2 dipalmitoylglycerol + H+ + UDP in the cytosol. Palmitoyl-UDP-glucosyltransferase diglucosyl, encoded by g.245259.CDS.1928.
- 24 CDPglycerol + Diglucosyl-1,2 dipalmitoylglycerol <-> 24 CMP + 24 H+ + Palmitoyllipoteichoic acid (n=24), linked, unsubstituted in the cytosol. palmitoyl-lipoteichoic acid synthesis (n=24), linked, unsubstituted (EC 2.7.8.12), encoded by g.245259.CDS.2481 or g.245259.CDS.2377 or g.245259.CDS.2287.
- Palmitoyllipoteichoic acid (n=24), linked, unsubstituted + 24 UDPglucose <-> 24 H+ + Palmitoyllipoteichoic acid (n=24), linked, glucose substituted + 24 UDP in the cytosol. Palmitoyl-lipoteichoic acid synthesis n=24 linked glucose substituted, encoded by g.245259.CDS.1104.
- 24 D-alanine + 24 ATP + Palmitoyllipoteichoic acid (n=24), linked, unsubstituted -> 24 AMP + 24 H2O + Palmitoyllipoteichoic acid (n=24), linked, D-alanine substituted + 24 Diphosphate in the cytosol. Palmitoyl-lipoteichoic acid synthesis n=24 unlinked D-alanine substituted, encoded by g.245259.CDS.1776.
- Palmitoyllipoteichoic acid (n=24), linked, unsubstituted + 24 UDP-N-acetyl-alpha-D-glucosamine(2-) <-> 24 H+ + Palmitoyllipoteichoic acid (n=24), linked, N-acetyl-D-glucosamine + 24 UDP in the cytosol. palmitoyl-lipoteichoic acid synthesis (n=24), linked, N-acetylglucosamine substituted (EC 2.7.8.-), encoded by g.245259.CDS.1249.
- Glycerol 3-phosphate + Stearoyl-CoA (n-C18:0CoA) -> 1-octadecanoyl-sn-glycerol 3-phosphate + CoA in the cytosol. Stearoyl-glycerol-3-phosphate O-acyltransferase, encoded by g.245259.CDS.1144 and (g.245259.CDS.1960 or g.245259.CDS.1789).
- 1,2-Diacyl-sn-glycerol (dioctadecanoyl, n-C18:0) + UDPglucose -> H+ + Monoglucosyl-1,2 distearoylglycerol + UDP in the cytosol. Stearoyl-UDP-glucosyltransferase monoglucosyl, encoded by g.245259.CDS.1928.
- Monoglucosyl-1,2 distearoylglycerol + UDPglucose -> Diglucosyl-1,2 distearoylglycerol + H+ + UDP in the cytosol. Stearoyl-UDP-glucosyltransferase diglucosyl, encoded by g.245259.CDS.1928.
- 24 CDPglycerol + Diglucosyl-1,2 distearoylglycerol <-> 24 CMP + 24 H+ + Stearoyllipoteichoic acid (n=24), linked, unsubstituted in the cytosol. stearoyl-lipoteichoic acid synthesis (n=24), linked, unsubstituted (EC 2.7.8.12), encoded by g.245259.CDS.2377 or g.245259.CDS.2481 or g.245259.CDS.2287.
- Stearoyllipoteichoic acid (n=24), linked, unsubstituted + 24 UDPglucose <-> 24 H+ + Stearoyllipoteichoic acid (n=24), linked, glucose substituted + 24 UDP in the cytosol. Stearoyl-lipoteichoic acsd synthesis n=24 linked glucose substituted, encoded by g.245259.CDS.1104.
- 24 D-alanine + 24 ATP + Stearoyllipoteichoic acid (n=24), linked, unsubstituted -> 24 AMP + 24 H2O + 24 Diphosphate + Stearoyllipoteichoic acid (n=24), linked, D-alanine substituted in the cytosol. Stearoyl-lipoteichoic acid synthesis n=24 unlinked D-alanine substituted, encoded by g.245259.CDS.1776.
- Stearoyllipoteichoic acid (n=24), linked, unsubstituted + 24 UDP-N-acetyl-alpha-D-glucosamine(2-) <-> 24 H+ + Stearoyllipoteichoic acid (n=24), linked, N-acetyl-D-glucosamine + 24 UDP in the cytosol. stearoyl-lipoteichoic acid synthesis (n=24), linked, N-acetylglucosamine substituted (EC 2.7.8.-), encoded by g.245259.CDS.1249.
- Glycerol 3-phosphate + Tetradecanoyl-CoA (n-C14:0CoA) <-> 1-tetradecanoyl-sn-glycerol 3-phosphate + CoA in the cytosol. Tetradecanoyl-CoA(myristoyl)-glycerol-3-phosphate O-acyltransferase, encoded by (g.245259.CDS.1960 or g.245259.CDS.1789) and g.245259.CDS.1144.
- 24 CDPglycerol + Diglucosyl-1,2 dianteisopentadecanoylglycerol <-> Anteisopentadecanoyllipoteichoic acid (n=24), linked, unsubstituted + 24 CMP + 24 H+ in the cytosol. anteisopentadecanoyl-lipoteichoic acid synthesis (n=24), linked, unsubstituted (EC 2.7.8.12), encoded by g.245259.CDS.2287 or g.245259.CDS.2481 or g.245259.CDS.2377.
- Anteisopentadecanoyllipoteichoic acid (n=24), linked, unsubstituted + 24 UDPglucose <-> Anteisopentadecanoyllipoteichoic acid (n=24), linked, glucose substituted + 24 H+ + 24 UDP in the cytosol. Anteisopentadecanoyl-lipoteichoic acid synthesis n=24 linked glucose substituted, encoded by g.245259.CDS.1104.
- Anteisopentadecanoyllipoteichoic acid (n=24), linked, unsubstituted + 24 D-alanine + 24 ATP -> Anteisopentadecanoyllipoteichoic acid (n=24), linked, D-alanine substituted + 24 AMP + 24 H2O + 24 Diphosphate in the cytosol. Anteisopentadecanoyl-lipoteichoic acid synthesis n=24 unlinked D-alanine substituted, encoded by g.245259.CDS.1776.
- Anteisopentadecanoyllipoteichoic acid (n=24), linked, unsubstituted + 24 UDP-N-acetyl-alpha-D-glucosamine(2-) <-> Anteisopentadecanoyllipoteichoic acid (n=24), linked, N-acetyl-D-glucosamine + 24 H+ + 24 UDP in the cytosol. anteisopentadecanoyl-lipoteichoic acid synthesis (n=24), linked, N-acetylglucosamine substituted (EC 2.7.8.-), encoded by g.245259.CDS.1249.
- 24 CDPglycerol + Diglucosyl-1,2 dianteisoheptadecanoylglycerol <-> Anteisoheptadecanoyllipoteichoic acid (n=24), linked, unsubstituted + 24 CMP + 24 H+ in the cytosol. anteisoheptadecanoyl-lipoteichoic acid synthesis (n=24), linked, unsubstituted (EC 2.7.8.12), encoded by g.245259.CDS.2287 or g.245259.CDS.2377 or g.245259.CDS.2481.
- Anteisoheptadecanoyllipoteichoic acid (n=24), linked, unsubstituted + 24 UDPglucose <-> Anteisoheptadecanoyllipoteichoic acid (n=24), linked, glucose substituted + 24 H+ + 24 UDP in the cytosol. Anteisoheptadecanoyl-lipoteichoic acid synthesis n=24 linked glucose substituted, encoded by g.245259.CDS.1104.
- Anteisoheptadecanoyllipoteichoic acid (n=24), linked, unsubstituted + 24 D-alanine + 24 ATP -> Anteisoheptadecanoyllipoteichoic acid (n=24), linked, D-alanine substituted + 24 AMP + 24 H2O + 24 Diphosphate in the cytosol. Anteisoheptadecanoyl-lipoteichoic acid synthesis n=24 unlinked D-alanine substituted, encoded by g.245259.CDS.1776.
- Anteisoheptadecanoyllipoteichoic acid (n=24), linked, unsubstituted + 24 UDP-N-acetyl-alpha-D-glucosamine(2-) <-> Anteisoheptadecanoyllipoteichoic acid (n=24), linked, N-acetyl-D-glucosamine + 24 H+ + 24 UDP in the cytosol. anteisoheptadecanoyl-lipoteichoic acid synthesis (n=24), linked, N-acetylglucosamine substituted (EC 2.7.8.-), encoded by g.245259.CDS.1249.
- H+ + NADPH + UDP-N-acetyl-3-O-(1-carboxyvinyl)-D-glucosamine -> NADP+ + UDP-N-acetylmuramate in the cytosol. UDP-N-acetylenolpyruvoylglucosamine reductase (EC 1.1.1.158), encoded by g.245259.CDS.1361.
- L-alanine + ATP + UDP-N-acetylmuramate -> ADP + H+ + phosphate + UDP-N-acetylmuramoyl-L-alanine in the cytosol. UDP-N-acetylmuramoyl-L-alanine synthetase (EC 6.3.2.8), encoded by g.245259.CDS.1396.
- ATP + D-Glutamate + UDP-N-acetylmuramoyl-L-alanine -> ADP + H+ + phosphate + UDP-N-acetylmuramoyl-L-alanyl-D-glutamate in the cytosol. UDP-N-acetylmuramoyl-L-alanyl-D-glutamate synthetase (EC 6.3.2.9), encoded by g.245259.CDS.1607.
- meso-2,6-Diaminoheptanedioate + ATP + UDP-N-acetylmuramoyl-L-alanyl-D-glutamate -> ADP + H+ + phosphate + UDP-N-acetylmuramoyl-L-alanyl-D-gamma-glutamyl-meso-2,6-diaminopimelate in the cytosol. UDP-N-acetylmuramoyl-L-alanyl-D-glutamyl-meso-2,6-diaminopimelate synthetase (EC 6.3.2.13), encoded by g.245259.CDS.2510.
- D-Alanyl-D-alanine + ATP + UDP-N-acetylmuramoyl-L-alanyl-D-gamma-glutamyl-meso-2,6-diaminopimelate -> ADP + H+ + phosphate + UDP-N-acetylmuramoyl-L-alanyl-D-glutamyl-meso-2,6-diaminopimeloyl-D-alanyl-D-alanine in the cytosol. UDP-N-acetylmuramoyl-L-alanyl-D-glutamyl-meso-2,6-diaminopimeloyl-D-alanyl-D-alanine synthetase (EC 6.3.2.15), encoded by g.245259.CDS.201.
- Farnesyl diphosphate + 8 Isopentenyl diphosphate -> 8 Diphosphate + Undecaprenyl diphosphate in the cytosol. Undecaprenyl diphosphate synthase (EC 2.5.1.31), encoded by g.245259.CDS.1120.
- 2-Octaprenyl-6-methoxy-1,4-benzoquinone + S-Adenosyl-L-methionine -> 2-Octaprenyl-3-methyl-6-methoxy-1,4-benzoquinone + S-Adenosyl-L-homocysteine + H+ in the cytosol. URFGTT (EC 2.1.1.-), encoded by g.245259.CDS.451 or g.245259.CDS.2132.